Histidine metabolism in Acinetobacter towneri DSM 14962 CIP 107472
Subsystem of EMBL GEMs Acinetobacter towneri DSM 14962 CIP 107472, a genome-scale metabolic model of Acinetobacter towneri DSM 14962 CIP 107472. It holds 10 reactions and 9 genes.
The model file names no subsystems; reactions are grouped by the subsystem or pathway that their identifiers have in BiGG, VMH, KEGG or MetaCyc, so a group may be only a fragment of its pathway.

- ATP + Alpha-D-Ribose 5-phosphate <=> AMP + H+ + 5-Phospho-alpha-D-ribose 1-diphosphate in the cytosol. Phosphoribosylpyrophosphate synthetase (EC 2.7.6.1), encoded by J4G44_RS05770 [WP_004972226_1].
- ATP + 5-Phospho-alpha-D-ribose 1-diphosphate => Diphosphate + 1-(5-Phosphoribosyl)-ATP in the cytosol. ATP phosphoribosyltransferase (EC 2.4.2.17), encoded by WP_004975201.1.
- H2O + 1-(5-Phosphoribosyl)-ATP => H+ + Diphosphate + 1-(5-Phosphoribosyl)-AMP in the cytosol. Phosphoribosyl-ATP pyrophosphatase (EC 3.6.1.31), no gene assigned.
- H2O + 1-(5-Phosphoribosyl)-AMP => 1-(5-Phosphoribosyl)-5-[(5-phosphoribosylamino)methylideneamino]imidazole-4-carboxamide in the cytosol. Phosphoribosyl-AMP cyclohydrolase (EC 3.5.4.19), encoded by hisIE [WP_004975893_1].
- 1-(5-Phosphoribosyl)-5-[(5-phosphoribosylamino)methylideneamino]imidazole-4-carboxamide <=> 5-[(5-phospho-1-deoxyribulos-1-ylamino)methylideneamino]-1-(5-phosphoribosyl)imidazole-4-carboxamide in the cytosol. 1-(5-phosphoribosyl)-5-[(5-phosphoribosylamino)methylideneamino)imidazole-4-carboxamide isomerase (EC 5.3.1.16), encoded by hisA [WP_004974395_1].
- L-Glutamine + 5-[(5-phospho-1-deoxyribulos-1-ylamino)methylideneamino]-1-(5-phosphoribosyl)imidazole-4-carboxamide => 5-Amino-1-(5-Phospho-D-ribosyl)imidazole-4-carboxamide + D-erythro-1-(Imidazol-4-yl)glycerol 3-phosphate + L-Glutamate + H+ in the cytosol. Imidazole-glycerol-3-phosphate synthase (EC 4.1.3.-), encoded by hisF [WP_004974384_1] and hisH [WP_004974401_1].
- D-erythro-1-(Imidazol-4-yl)glycerol 3-phosphate => H2O + 3-(Imidazol-4-yl)-2-oxopropyl phosphate in the cytosol. Imidazoleglycerol-phosphate dehydratase (EC 4.2.1.19), encoded by WP_004974403.1.
- L-Glutamate + 3-(Imidazol-4-yl)-2-oxopropyl phosphate => 2-Oxoglutarate + L-Histidinol phosphate in the cytosol. Histidinol-phosphate transaminase (EC 2.6.1.9), encoded by WP_004975206.1.
- H2O + L-Histidinol phosphate => L-Histidinol + Phosphate in the cytosol. Histidinol-phosphatase (EC 3.1.3.15), no gene assigned.
- H2O + L-Histidinol + 2 NAD+ => 3 H+ + L-Histidine + 2 NADH in the cytosol. Histidinol dehydrogenase (EC 1.1.1.23), encoded by WP_004975203.1.

Genes: WP_004975201.1, WP_004975203.1, WP_004975206.1, hisF, hisH, WP_004974403.1, hisIE, hisA, J4G44_RS05770